Propanoate metabolism - Methanosarcina mazei C16
KEGG pathway mmac00640
Organism: Methanosarcina mazei C16 (Prokaryotes > Archaea > Methanobacteriota > Methanosarcina)
Projected from a reference pathway through KEGG orthologs, so not all of it need apply to this organism.
Class: Metabolism > Carbohydrate metabolism

Reactions
* Propanoyl-CoA <=> Propionyladenylate. Propionyladenylate + CoA <=> AMP + Propanoyl-CoA (R00926, EC 6.2.1.1). Catalysed by acetyl-CoA synthetase: MSMAC_2852.
* Propionyladenylate <=> Propanoate. ATP + Propanoate <=> Diphosphate + Propionyladenylate (R01354, EC 6.2.1.1). Catalysed by acetyl-CoA synthetase: MSMAC_2852.
* Propanoate <=> Propanoyl-CoA. ATP + Propanoate + CoA <=> ADP + Orthophosphate + Propanoyl-CoA (R00920, EC 6.2.1.13). Catalysed by acetate---CoA ligase (ADP-forming) subunit alpha: MSMAC_0947; acetate---CoA ligase (ADP-forming) subunit beta: MSMAC_0793.
* Propanoyl-CoA => 2-Oxobutanoate. 2 Oxidized ferredoxin + 2-Oxobutanoate + CoA <=> 2 Reduced ferredoxin + Propanoyl-CoA + CO2 + 2 H+ (R01199, EC 1.2.7.1). Catalysed by pyruvate ferredoxin oxidoreductase alpha subunit: MSMAC_3346; pyruvate ferredoxin oxidoreductase beta subunit: MSMAC_3347; pyruvate ferredoxin oxidoreductase delta subunit: MSMAC_3345; pyruvate ferredoxin oxidoreductase gamma subunit: MSMAC_3344.
* Propanoyl phosphate <=> Propanoyl-CoA. Propanoyl-CoA + Orthophosphate <=> Propanoyl phosphate + CoA (R00921, EC 2.3.1.8). Catalysed by phosphate acetyltransferase: MSMAC_0791.
* Propanoate <=> Propanoyl phosphate. ATP + Propanoate <=> ADP + Propanoyl phosphate (R01353, EC 2.7.2.1). Catalysed by acetate kinase: MSMAC_0792.
* beta-Alanine <=> 3-Oxopropanoate. beta-Alanine + 2-Oxoglutarate <=> 3-Oxopropanoate + L-Glutamate (R00908, EC 2.6.1.19). Catalysed by 4-aminobutyrate aminotransferase: MSMAC_2632.

Compounds on the reference map, across all species
Acetyl-CoA; Succinate; Thiamin diphosphate; Malonyl-CoA; Succinyl-CoA; beta-Alanine; Propanoyl-CoA; 2-Oxobutanoate; Glycerone phosphate; Propanoate; (S)-Lactate; 3-Oxopropanoate; (S)-Lactaldehyde; Propanal; Acrylic acid; Methylglyoxal; Propane-1,2-diol; (S)-Methylmalonyl-CoA; Propynoate; Lactoyl-CoA; Propenoyl-CoA; 3-Hydroxypropanoate; (R)-Methylmalonyl-CoA; Methylmalonate; 2-Methylcitrate; beta-Alanyl-CoA; Propanoyl phosphate; (Z)-But-2-ene-1,2,3-tricarboxylate; (2S,3R)-3-Hydroxybutane-1,2,3-tricarboxylate; Hydroxyacetone; 3-Hydroxypropionyl-CoA; Propane-1-ol; Propionyladenylate; 2-Hydroxybutanoic acid; 3-Oxopropionyl-CoA; (S)-Methylmalonate semialdehyde; Enzyme N6-(lipoyl)lysine; Enzyme N6-(dihydrolipoyl)lysine; 2-(alpha-Hydroxypropyl)thiamine diphosphate; Enzyme N6-(S-propyldihydrolipoyl)lysine; 2-Methyl-trans-aconitate

Related pathways
* Glycolysis / Gluconeogenesis; Citrate cycle (TCA cycle); Glycine, serine and threonine metabolism; Cysteine and methionine metabolism; Valine, leucine and isoleucine degradation; beta-Alanine metabolism; Pyruvate metabolism; C5-Branched dibasic acid metabolism; Pantothenate and CoA biosynthesis
